Target: MENT
Organism: Homo sapiens
Evidence: text mining, prediction, high-throughput screens or automatic expansion of pathway diagrams; not curated as such by hand
Identifier: Q9BUN1
Protein name: Protein MENT

Text-mined or predicted regulation:
Transcription factors without a cited paper, each regulates transcription of MENT: CTCF [PAZAR, DoRothEA confidence D]